A6HG99
Organism: Rattus norvegicus (translated from human by orthology)
Evidence: text mining, prediction, high-throughput screens or automatic expansion of pathway diagrams; not curated as such by hand
Identifier: A6HG99

Text-mined or predicted regulation:
- Transcription factors without a cited paper, each regulates transcription of A6HG99: Ets1 [JASPAR, PAZAR, DoRothEA confidence C]; Nrif1 [ReMap, DoRothEA confidence D]